Organism: Pengzhenrongella sicca. Proteins placed by automatic annotation (unreviewed entries).

Member: aconitate hydratase (EC 4.2.1.3). Genes: J4E96_13185 (A0A8A4Z8T1)
  citrate = D-threo-isocitrate [RHEA:10336]
Member: methylisocitrate lyase (EC 4.1.3.30). Genes: prpB (J4E96_16310, A0A8A4ZAI5)
  (2S,3R)-3-hydroxybutane-1,2,3-tricarboxylate = pyruvate + succinate [RHEA:16809]
Member: 3-isopropylmalate dehydratase (EC 4.2.1.33). Genes: leuC (J4E96_15095, A0A8A4ZDP1)
  (2R,3S)-3-isopropylmalate = (2S)-2-isopropylmalate [RHEA:32287]

Pathway: propanoate degradation (organic acid metabolism) in Pengzhenrongella sicca.
